One subsystem of Path2Models BMID000000141466, a genome-scale metabolic model of Pediculus humanus subsp. corporis: 28 reactions and 33 genes.
The model assigns no subsystems; reactions are grouped by the KEGG pathway of their KEGG reaction, so a group may be only a fragment of its pathway. Arrows are two-way because the pipeline did not curate directions.

1. D-glyceraldehyde-3-phosphate aldose-ketose-isomerase, EC 5.3.1.1
   glycerone phosphate <-> D-glyceraldehyde 3-phosphate  (intracellular)
   Genes: Phum_PHUM247280
   KEGG R01015

2. myo-Inositol:oxygen oxidoreductase, EC 1.13.99.1
   H(+) + H2O + D-glucopyranuronate <-> myo-inositol + dioxygen  (intracellular)
   Genes: Phum_PHUM564510
   KEGG R01184

3. 1D-myo-Inositol 4-phosphate phosphohydrolase, EC 3.1.3.25
   H2O + 1D-myo-inositol 4-phosphate(2-) <-> myo-inositol + phosphate  (intracellular)
   Genes: Phum_PHUM521040 or Phum_PHUM538560 or Phum_PHUM574580
   KEGG R01186

4. 1D-myo-Inositol 3-phosphate phosphohydrolase, EC 3.1.3.25
   H2O + 1D-myo-inositol 3-phosphate(2-) <-> myo-inositol + phosphate  (intracellular)
   Genes: Phum_PHUM521040 or Phum_PHUM538560 or Phum_PHUM574580
   KEGG R01187

5. 1D-myo-Inositol 1-phosphate phosphohydrolase, EC 3.1.3.25
   H2O + 1D-myo-inositol 1-phosphate(2-) <-> myo-inositol + phosphate  (intracellular)
   Genes: Phum_PHUM521040 or Phum_PHUM538560 or Phum_PHUM574580
   KEGG R01185

6. CDP-diacylglycerol:myo-inositol 3-phosphatidyltransferase, EC 2.7.8.11
   H(+) + CMP + a 1-phosphatidyl-1D-myo-inositol <-> myo-inositol + a CDP-diacylglycerol  (intracellular)
   Genes: Phum_PHUM200790
   KEGG R01802

7. Phosphatidylinositol-3,4,5-trisphosphate 3-phosphohydrolase, EC 3.1.3.67, 3.1.3.86
   H2O + 1-phosphatidyl-1D-myo-inositol 3,4,5-trisphosphate <-> 1-phosphatidyl-1D-myo-inositol 3,4-bisphosphate + phosphate  (intracellular)
   Genes: Phum_PHUM471760
   KEGG R04513, R09827

8. ATP:1-phosphatidyl-1D-myo-inositol-5-phosphate 4-phosphotransferase, EC 2.7.1.149
   H(+) + 1-phosphatidyl-1D-myo-inositol 3,4-bisphosphate + ADP <-> ATP + 1-phosphatidyl-1D-myo-inositol 5-phosphate(3-)  (intracellular)
   Genes: Phum_PHUM576800
   KEGG R05803

9. ATP:1-phosphatidyl-1D-myo-inositol 3-phosphotransferase, EC 2.7.1.137
   H(+) + 1-phosphatidyl-1D-myo-inositol 5-phosphate(3-) + ADP <-> ATP + a 1-phosphatidyl-1D-myo-inositol  (intracellular)
   Genes: Phum_PHUM372270 or Phum_PHUM512110
   KEGG R03362

10. ATP:1-Phosphatidyl-1D-myo-inositol 4-phosphotransferase, EC 2.7.1.67
   H(+) + 1-phosphatidyl-1D-myo-inositol 4-phosphate + ADP <-> ATP + a 1-phosphatidyl-1D-myo-inositol  (intracellular)
   Genes: Phum_PHUM409140 or Phum_PHUM418320 or Phum_PHUM445530 or Phum_PHUM607950
   KEGG R03361

11. 1-Phosphatidyl-1D-myo-inositol 3-phosphate 3-phosphohydrolase, EC 3.1.3.-, 3.1.3.64
   H2O + 1-phosphatidyl-1D-myo-inositol 5-phosphate(3-) <-> a 1-phosphatidyl-1D-myo-inositol + phosphate  (intracellular)
   Genes: Phum_PHUM372270
   KEGG R03363

12. ATP:1-phosphatidyl-1D-myo-inositol-3-phosphate 5-phosphotransferase, EC 2.7.1.150
   H(+) + ADP + 1-phosphatidyl-1D-myo-inositol 3,5-bisphosphate <-> ATP + 1-phosphatidyl-1D-myo-inositol 5-phosphate(3-)  (intracellular)
   Genes: Phum_PHUM192500
   KEGG R05802

13. 1-phosphatidyl-1D-myo-inositol-3,4-bisphosphate 4-phosphohydrolase, EC 3.1.3.66, 3.1.3.78
   H2O + 1-phosphatidyl-1D-myo-inositol 3,4-bisphosphate <-> 1-phosphatidyl-1D-myo-inositol 5-phosphate(3-) + phosphate  (intracellular)
   Genes: Phum_PHUM022110
   KEGG R07299, R08981

14. Phosphatidyl-myo-inositol-4,5-bisphosphate 4-phosphohydrolase, EC 3.1.3.36, 3.1.3.64
   H2O + 1-phosphatidyl-1D-myo-inositol 3,4-bisphosphate <-> 1-phosphatidyl-1D-myo-inositol 4-phosphate + phosphate  (intracellular)
   Genes: Phum_PHUM221150 or Phum_PHUM327410 or Phum_PHUM456230 or Phum_PHUM064910
   KEGG R04404, R06875

15. ATP:1-phosphatidyl-1D-myo-inositol-4-phosphate 5-phosphotransferase, EC 2.7.1.154, 2.7.1.68
   H(+) + 1-phosphatidyl-1D-myo-inositol 3,4-bisphosphate + ADP <-> 1-phosphatidyl-1D-myo-inositol 4-phosphate + ATP  (intracellular)
   Genes: Phum_PHUM064910 or Phum_PHUM060620 or Phum_PHUM221150 or Phum_PHUM327410 or Phum_PHUM456230 or Phum_PHUM512110
   KEGG R03469, R05795

16. 1-Phosphatidyl-1D-myo-inositol-4,5-bisphosphate inositoltrisphosphohydrolase, EC 3.1.4.11
   H2O + 1-phosphatidyl-1D-myo-inositol 3,4-bisphosphate <-> H(+) + 1D-myo-inositol 1,4,5-trisphosphate + 1,2-diacyl-sn-glycerol  (intracellular)
   Genes: Phum_PHUM019460 or Phum_PHUM231170 or Phum_PHUM602870
   KEGG R03435

17. D-myo-Inositol 1,3,4,5-tetrakisphosphate 3-phosphohydrolase, EC 3.1.3.62
   H2O + 1D-myo-inositol 1,3,4,5-tetrakisphosphate(8-) <-> 1D-myo-inositol 1,4,5-trisphosphate + phosphate  (intracellular)
   Genes: Phum_PHUM354750
   KEGG R03434

18. ATP:1D-myo-inositol-1,4,5-trisphosphate 3-phosphotransferase, EC 2.7.1.127
   H(+) + 1D-myo-inositol 1,3,4,5-tetrakisphosphate(8-) + ADP <-> 1D-myo-inositol 1,4,5-trisphosphate + ATP  (intracellular)
   Genes: Phum_PHUM233490 or Phum_PHUM596370
   KEGG R03433

19. D-myo-Inositol-1,4,5-trisphosphate 5-phosphohydrolase, EC 3.1.3.56
   H2O + 1D-myo-inositol 1,4,5-trisphosphate <-> 1D-myo-inositol 1,4-bisphosphate(4-) + phosphate  (intracellular)
   Genes: Phum_PHUM014890 or Phum_PHUM456270
   KEGG R03394

20. ATP:1-phosphatidyl-1D-myo-inositol-4,5-bisphosphate 3-phosphotransferase, EC 2.7.1.153
   H(+) + ADP + 1-phosphatidyl-1D-myo-inositol 3,4,5-trisphosphate <-> 1-phosphatidyl-1D-myo-inositol 3,4-bisphosphate + ATP  (intracellular)
   Genes: Phum_PHUM169940 or Phum_PHUM512110
   KEGG R04545

21. D-myo-Inositol 1,3,4,5-tetrakisphosphate 5-phosphohydrolase, EC 3.1.3.56
   H2O + 1D-myo-inositol 1,3,4,5-tetrakisphosphate(8-) <-> 1D-myo-inositol 1,3,4-trisphosphate(6-) + phosphate  (intracellular)
   Genes: Phum_PHUM014890 or Phum_PHUM456270
   KEGG R03430

22. ATP:1D-myo-inositol-1,3,4-trisphosphate 5-phosphotransferase, EC 2.7.1.134, 2.7.1.159
   H(+) + 1D-myo-inositol 1,3,4,5-tetrakisphosphate(8-) + ADP <-> ATP + 1D-myo-inositol 1,3,4-trisphosphate(6-)  (intracellular)
   Genes: Phum_PHUM230610
   KEGG R03428

23. ATP:1D-myo-inositol-1,3,4-trisphosphate 6-phosphotransferase, EC 2.7.1.127, 2.7.1.134, 2.7.1.159
   H(+) + ADP + myo-inositol 1,3,4,6-tetrakisphosphate(8-) <-> ATP + 1D-myo-inositol 1,3,4-trisphosphate(6-)  (intracellular)
   Genes: Phum_PHUM230610
   KEGG R03429

24. ATP:1D-myo-inositol-3,4,5,6-tetrakisphosphate 1-phosphotransferase, EC 2.7.1.134, 2.7.1.151
   H(+) + ADP + myo-inositol 1,3,4,5,6-pentakisphosphate(10-) <-> 1D-myo-inositol 3,4,5,6-tetrakisphosphate(8-) + ATP  (intracellular)
   Genes: Phum_PHUM230610
   KEGG R03479

25. D-myo-Inositol-3,4-bisphosphate 4-phosphohydrolase, EC 3.1.3.66
   H2O + D-myo-inositol (3,4)-bisphosphate <-> 1D-myo-inositol 3-phosphate(2-) + phosphate  (intracellular)
   Genes: Phum_PHUM022110
   KEGG R04372

26. 1D-myo-inositol-3-phosphate lyase (isomerizing), EC 5.5.1.4
   beta-D-glucose 6-phosphate(2-) <-> 1D-myo-inositol 3-phosphate(2-)  (intracellular)
   Genes: Phum_PHUM472520
   KEGG R07324

27. 3-Oxopropanoate:NAD+ oxidoreductase (decarboxylating, CoA-acetylating), EC 1.2.1.-, 1.2.1.18, 1.2.1.27
   CoA + 3-oxopropanoate + NAD(+) <-> NADH(2-) + CO(2) + acetyl-CoA(4-)  (intracellular)
   Genes: Phum_PHUM229860
   KEGG R00705

28. 3-Oxopropanoate:NADP+ oxidoreductase (decarboxylating, CoA-acetylating), EC 1.2.1.-, 1.2.1.18
   CO(2) + acetyl-CoA(4-) + NADPH <-> CoA + 3-oxopropanoate + NADP(+)  (intracellular)
   Genes: Phum_PHUM229860
   KEGG R00706

Subsystem: Inositol phosphate metabolism